Oxidative phosphorylation - Spiribacter curvatus
KEGG pathway spiu00190
Organism: Spiribacter curvatus (Prokaryotes > Bacteria > other Gammaproteobacteria > Spiribacter)
Projected from a reference pathway through KEGG orthologs, so not all of it need apply to this organism.
Class: Metabolism > Energy metabolism

[Reactions]
  Succinate + Quinone => Fumarate + Hydroquinone. Quinone + Succinate <=> Hydroquinone + Fumarate (R02164, EC 1.3.5.1). Catalysed by succinate dehydrogenase flavoprotein subunit: SPICUR_06245; succinate dehydrogenase iron-sulfur subunit: sdhB (SPICUR_06240); succinate dehydrogenase cytochrome b subunit: SPICUR_06255; succinate dehydrogenase membrane anchor subunit: SPICUR_06250.
  Ubiquinone + NADH + H+ => Ubiquinol + NAD+. Ubiquinone + NADH + H+ + 4 H+ <=> Ubiquinol + NAD+ + 4 H+ (R11945, EC 7.1.1.2). Catalysed by NADH-quinone oxidoreductase subunit A: SPICUR_03215; NADH-quinone oxidoreductase subunit B: SPICUR_03220; NADH-quinone oxidoreductase subunit C: SPICUR_03225; NADH-quinone oxidoreductase subunit D: SPICUR_03230; NADH-quinone oxidoreductase subunit E: SPICUR_03235; NADH-quinone oxidoreductase subunit F: SPICUR_03240; NADH-quinone oxidoreductase subunit G: SPICUR_03245; NADH-quinone oxidoreductase subunit H: SPICUR_03250; NADH-quinone oxidoreductase subunit I: SPICUR_03255; NADH-quinone oxidoreductase subunit J: SPICUR_03260; NADH-quinone oxidoreductase subunit K: SPICUR_03265; NADH-quinone oxidoreductase subunit L: SPICUR_03270; NADH-quinone oxidoreductase subunit M: SPICUR_03275; NADH-quinone oxidoreductase subunit N: SPICUR_03280.

[Other genes on the map]
  SPICUR_07725: hypothetical protein [K00411; EC 7.1.1.8]
  SPICUR_07720: hypothetical protein [K00412]
  SPICUR_07715: hypothetical protein [K00413]
  SPICUR_01620: hypothetical protein [K02257; EC 2.5.1.141]
  SPICUR_01595: hypothetical protein [K02276; EC 7.1.1.9]
  SPICUR_01585: cytochrome oxidase subunit I [K02274; EC 7.1.1.9]
  SPICUR_01580: hypothetical protein [K02275; EC 7.1.1.9]
  SPICUR_01615: hypothetical protein [K02259; EC 1.17.99.9]
  SPICUR_08590: hypothetical protein [K00404; EC 7.1.1.9]
  SPICUR_08585: hypothetical protein [K00405]
  SPICUR_00700: hypothetical protein [K00425; EC 7.1.1.7]
  SPICUR_00695: cytochrome D ubiquinol oxidase subunit II [K00426; EC 7.1.1.7]
  SPICUR_09500: F0F1 ATP synthase subunit alpha [K02111; EC 7.1.2.2, 7.2.2.1]
  SPICUR_09490: F0F1 ATP synthase subunit beta [K02112; EC 7.1.2.2, 7.2.2.1]
  SPICUR_09495: hypothetical protein [K02115]
  SPICUR_09505: hypothetical protein [K02113]
  SPICUR_09485: hypothetical protein [K02114]
  SPICUR_09520: hypothetical protein [K02108]
  SPICUR_09510: hypothetical protein [K02109]
  SPICUR_09515: F0F1 ATP synthase subunit C [K02110]
  SPICUR_08740: hypothetical protein [K01507; EC 3.6.1.1]
  SPICUR_06640: hypothetical protein [K00937; EC 2.7.4.1]
  SPICUR_04165: hypothetical protein [K22468; EC 2.7.4.34]

[Modules complete in this genome]
  NADH:quinone oxidoreductase, prokaryotes (M00144)
  Succinate dehydrogenase, prokaryotes (M00149)
  Cytochrome bc1 complex respiratory unit (M00151)
  Cytochrome c oxidase, prokaryotes (M00155)
  F-type ATPase, prokaryotes and chloroplasts (M00157)
